Organism: Patagioenas fasciata monilis. Proteins placed by automatic annotation (unreviewed entries).

Sub-pathway: XMP from IMP
Step 1 of 1: IMP dehydrogenase (EC 1.1.1.205). Genes: IMPDH2 (AV530_009296, A0A1V4JIF1)
  IMP + NAD(+) + H2O = XMP + NADH + H(+) [RHEA:11708]

Pathway: XMP biosynthesis via de novo pathway (purine metabolism) in Patagioenas fasciata monilis.
